Cytoskeleton organisation > microfilament network > myosin microfilament-based motor protein activities > class VIII myosin motor protein
Marchantia polymorpha, MapMan bin assignment (MapMan store resource 538)

Identifier: 20.2.4.2
Parent bin: Cytoskeleton organisation > microfilament network > myosin microfilament-based motor protein activities

Genes assigned to this bin (1):
- mapoly0024s0124
